Taurine and hypotaurine metabolism - Maritalea myrionectae
KEGG pathway mmyr00430
Organism: Maritalea myrionectae (Prokaryotes > Bacteria > Alphaproteobacteria > Maritalea)
Derived from the reference map by orthology, which does not show that the pathway is active here.
Class: Metabolism > Metabolism of other amino acids

Reactions:
  Sulfoacetaldehyde => 2-Hydroxyethanesulfonate. Sulfoacetaldehyde + NADPH + H+ <=> 2-Hydroxyethanesulfonate + NADP+ (R02600, EC 1.1.1.313). Catalysed by sulfoacetaldehyde reductase: MXMO3_02929.
  L-Glutamate => 2-Oxoglutarate. L-Glutamate + NAD+ + H2O <=> 2-Oxoglutarate + Ammonia + NADH + H+ (R00243, EC 1.4.1.2). Catalysed by glutamate dehydrogenase: MXMO3_00427.
  Taurine => 5-L-Glutamyl-taurine. (5-L-Glutamyl)-peptide + Taurine <=> Peptide + 5-L-Glutamyl-taurine (R01687, EC 2.3.2.2). Catalysed by gamma-glutamyltranspeptidase / glutathione hydrolase: MXMO3_01388, MXMO3_02404.
  L-Alanine <=> Pyruvate. L-Alanine + NAD+ + H2O <=> Pyruvate + Ammonia + NADH + H+ (R00396, EC 1.4.1.1). Catalysed by alanine dehydrogenase: MXMO3_01401.
